L-isoleucine biosynthesis in Achromobacter pulmonis

Class: Amino-acid biosynthesis. Proteins placed by automatic annotation (unreviewed entries).

Sub-pathway: 2-oxobutanoate from L-threonine
Step 1 of 1: threonine ammonia-lyase (EC 4.3.1.19). Genes: ilvA (C1I89_25895, A0A2N8KCX2), ilvA (C1I89_01775, A0A2N8KNW9), ilvA_1 (LMG26788_00477, A0A6S7C8B1), ilvA_2 (LMG26788_03542, A0A6S7DDP4)
  L-threonine = 2-oxobutanoate + NH4(+) [RHEA:22108]

Sub-pathway: L-isoleucine from 2-oxobutanoate
Step 1 of 4: acetolactate synthase (EC 2.2.1.6). Genes: ilvB (C1I89_19650, A0A2N8KF22), C1I89_19655 (A0A2N8KF36), ilvB (C1I89_11525, A0A2N8KI49), ilvH (LMG26788_02548, A0A6S7DUR9), ilvI_1 (LMG26788_02549, A0A6S7DYI5), ilvI_3 (LMG26788_05087, A0A6S7EKJ1)
  2 pyruvate + H(+) = (2S)-2-acetolactate + CO2 [RHEA:25249]
Step 2 of 4: ketol-acid reductoisomerase (NADP(+)) (EC 1.1.1.86); ketol-acid reductoisomerase [NAD(P)(+)] (EC 1.1.1.383). Genes: ilvC (C1I89_19660, A0A2N8KF20), ilvC (LMG26788_02547, A0A6S7D9U4)
  (2R)-2,3-dihydroxy-3-methylbutanoate + NADP(+) = (2S)-2-acetolactate + NADPH + H(+) [RHEA:22068]
  (2R,3R)-2,3-dihydroxy-3-methylpentanoate + NADP(+) = (S)-2-ethyl-2-hydroxy-3-oxobutanoate + NADPH + H(+) [RHEA:13493]
Step 3 of 4: dihydroxy-acid dehydratase (EC 4.2.1.9). Genes: ilvD_1 (LMG26788_03414, A0A6S7D8Q0), ilvD_2 (LMG26788_04280, A0A6S7E834)
  (2R)-2,3-dihydroxy-3-methylbutanoate = 3-methyl-2-oxobutanoate + H2O [RHEA:24809]
  (2R,3R)-2,3-dihydroxy-3-methylpentanoate = (S)-3-methyl-2-oxopentanoate + H2O [RHEA:27694]
Step 3 of 4: dihydroxy-acid dehydratase (EC 4.2.1.9). Genes: ilvD (C1I89_29835, A0A2N8KAU5), ilvD (C1I89_13720, A0A2N8KJA3)
  (2R,3R)-2,3-dihydroxy-3-methylpentanoate = (S)-3-methyl-2-oxopentanoate + H2O [RHEA:27694]
  (2R)-2,3-dihydroxy-3-methylbutanoate = 3-methyl-2-oxobutanoate + H2O [RHEA:24809]
Step 4 of 4: branched-chain-amino-acid transaminase (EC 2.6.1.42). Genes: ilvE (C1I89_27750, A0A2N8KBF6)
  L-leucine + 2-oxoglutarate = 4-methyl-2-oxopentanoate + L-glutamate [RHEA:18321]
  L-isoleucine + 2-oxoglutarate = (S)-3-methyl-2-oxopentanoate + L-glutamate [RHEA:24801]
  L-valine + 2-oxoglutarate = 3-methyl-2-oxobutanoate + L-glutamate [RHEA:24813]
Step 4 of 4: branched-chain-amino-acid transaminase (EC 2.6.1.42). Genes: C1I89_20405 (A0A2N8KFF5)
  L-leucine + 2-oxoglutarate = 4-methyl-2-oxopentanoate + L-glutamate [RHEA:18321]
  L-valine + 2-oxoglutarate = 3-methyl-2-oxobutanoate + L-glutamate [RHEA:24813]
  L-isoleucine + 2-oxoglutarate = (S)-3-methyl-2-oxopentanoate + L-glutamate [RHEA:24801]
Step 4 of 4: branched-chain-amino-acid transaminase (EC 2.6.1.42). Genes: ilvE_2 (LMG26788_02650, A0A6S7DP19)
  L-valine + 2-oxoglutarate = 3-methyl-2-oxobutanoate + L-glutamate [RHEA:24813]
  L-leucine + 2-oxoglutarate = 4-methyl-2-oxopentanoate + L-glutamate [RHEA:18321]
  L-isoleucine + 2-oxoglutarate = (S)-3-methyl-2-oxopentanoate + L-glutamate [RHEA:24801]
